Organism: Salvia bowleyana
Source: MapMan bin assignment (PLAZA 5.0)

ATPase component (1):
SalBow1G3151

Component ARP8 (1):
SalBow8G1092

Component IES6 (1):
SalBow3G4511

Component IES2 (2):
SalBow3G4348, SalBow7G3301

MapMan bin: Chromatin organisation > nucleosome remodeling > INO80 chromatin remodeling complex
Identifier: 12.4.3
Parent bin: Chromatin organisation > nucleosome remodeling
Child terms with annotated genes: Chromatin organisation > nucleosome remodeling > INO80 chromatin remodeling complex > ATPase component Ino80 (1); Chromatin organisation > nucleosome remodeling > INO80 chromatin remodeling complex > component ARP8 (1); Chromatin organisation > nucleosome remodeling > INO80 chromatin remodeling complex > component IES6 (1); Chromatin organisation > nucleosome remodeling > INO80 chromatin remodeling complex > component IES2 (2)
